FMN biosynthesis in Paenibacillus spiritus

Class: Cofactor biosynthesis. Proteins placed by automatic annotation (unreviewed entries).

Sub-pathway: FMN from riboflavin (ATP route)
Step 1 of 1: riboflavin kinase (EC 2.7.1.26); FAD synthase (EC 2.7.7.2). Genes: F4V43_05655 (A0A5J5GEE1)
  riboflavin + ATP = FMN + ADP + H(+) [RHEA:14357]
  FMN + ATP + H(+) = FAD + diphosphate [RHEA:17237]
